Target: CCDC85C
Organism: Homo sapiens
Evidence: text mining, prediction, high-throughput screens or automatic expansion of pathway diagrams; not curated as such by hand
Identifier: A6NKD9
Protein name: Coiled-coil domain-containing protein 85C

Text-mined or predicted regulation:
1. Transcription factors without a cited paper, each regulates transcription of CCDC85C: AR, ASCL1, BHLHE40, CTCFL, E2F6, ELF1, FOXP2, GATA6, GRHL2, HNF4G, HOXB7, HSF1, KDM5B, KLF4, KLF5, KLF6, KLF9, MAX, MAZ, MBD3, MNT, MXI1, MYC, MYCN, NFKB1, NFKB2, NR2F1, NR2F2, NR2F6, PGR, RELB, RUNX2, SNAI2, SREBF2, TCF12, TCF4, TEAD4, TFAP4, TP63, TWIST1, USF1, VDR, ZBTB7A, ZEB1, ZNF175, ZNF263, ZNF644, ZNF92 [ReMap, DoRothEA confidence D]; CEBPA, CTCF, E2F1, EGR1, FOS, FOXA1, GATA2, GATA3, PRDM14, STAT1 [PAZAR, DoRothEA confidence D]; EP300 [ENCODE-proximal]; ESR1, ETS1, HNF4A, TFAP2C [PAZAR, ReMap, DoRothEA confidence B]

Intercellular roles and location: intracellular, tight junction